Pathway: Biotin metabolism - Terrabacter sp. C0L_2
KEGG pathway ted00780
Organism: Terrabacter sp. C0L_2 (Prokaryotes > Bacteria > Actinomycetota > Terrabacter)
The steps and any description are KEGG's general ones. This genome's genes are matched to them by orthology.
Class: Metabolism > Metabolism of cofactors and vitamins

Biotin biosynthesis, pimeloyl-ACP/CoA => biotin (module M00123, complete in this genome)
Step 1: Pimeloyl-[acyl-carrier protein] => 8-Amino-7-oxononanoate. Pimeloyl-[acyl-carrier protein] + L-Alanine <=> 8-Amino-7-oxononanoate + Acyl-carrier protein + CO2 (R10124, EC 2.3.1.47). Catalysed by 8-amino-7-oxononanoate synthase: U5C87_19415.
Step 2: New starting compound: Pimeloyl-CoA => 8-Amino-7-oxononanoate. Pimeloyl-CoA + L-Alanine <=> 8-Amino-7-oxononanoate + CoA + CO2 (R03210, EC 2.3.1.47). Catalysed by 8-amino-7-oxononanoate synthase: U5C87_19415.
Step 3: 8-Amino-7-oxononanoate => 7,8-Diaminononanoate. S-Adenosyl-L-methionine + 8-Amino-7-oxononanoate <=> S-Adenosyl-4-methylthio-2-oxobutanoate + 7,8-Diaminononanoate (R03231, EC 2.6.1.62). Catalysed by adenosylmethionine---8-amino-7-oxononanoate aminotransferase: bioA (U5C87_19410).
Step 4: 7,8-Diaminononanoate => Dethiobiotin. ATP + 7,8-Diaminononanoate + CO2 <=> ADP + Orthophosphate + Dethiobiotin (R03182, EC 6.3.3.3). Catalysed by dethiobiotin synthetase: bioD (U5C87_19420).
Step 5: Dethiobiotin => Biotin. Dethiobiotin + Sulfur donor + 2 S-Adenosyl-L-methionine + 2 e- + 2 H+ <=> Biotin + 2 L-Methionine + 2 5'-Deoxyadenosine (R01078, EC 2.8.1.6). Catalysed by biotin synthase: bioB (U5C87_19405).

Further reactions
Malonyl-[acp] methyl ester => 3-Ketoglutaryl-[acp] methyl ester. Malonyl-[acp] methyl ester + Malonyl-[acyl-carrier protein] <=> 3-Ketoglutaryl-[acp] methyl ester + CO2 + Acyl-carrier protein (R10115, EC 2.3.1.179). Catalysed by 3-oxoacyl-[acyl-carrier-protein] synthase II: fabF (U5C87_17520).
3-Ketoglutaryl-[acp] methyl ester => 3-Hydroxyglutaryl-[acp] methyl ester. 3-Ketoglutaryl-[acp] methyl ester + NADPH + H+ <=> 3-Hydroxyglutaryl-[acp] methyl ester + NADP+ (R10116, EC 1.1.1.100). Catalysed by 3-oxoacyl-[acyl-carrier protein] reductase: fabG (U5C87_00910), fabG (U5C87_14300), U5C87_15165, U5C87_18930, U5C87_19695.
Glutaryl-[acp] methyl ester => 3-Ketopimeloyl-[acp] methyl ester. Glutaryl-[acp] methyl ester + Malonyl-[acyl-carrier protein] <=> 3-Ketopimeloyl-[acp] methyl ester + CO2 + Acyl-carrier protein (R10119, EC 2.3.1.179). Catalysed by 3-oxoacyl-[acyl-carrier-protein] synthase II: fabF.
3-Ketopimeloyl-[acp] methyl ester => 3-Hydroxypimeloyl-[acp] methyl ester. 3-Ketopimeloyl-[acp] methyl ester + NADPH + H+ <=> 3-Hydroxypimeloyl-[acp] methyl ester + NADP+ (R10120, EC 1.1.1.100). Catalysed by 3-oxoacyl-[acyl-carrier protein] reductase: fabG, U5C87_15165, U5C87_18930, U5C87_19695.
8-Amino-7-(carboxyamino)nonanoate => Dethiobiotin. 8-Amino-7-(carboxyamino)nonanoate + ATP <=> Dethiobiotin + ADP + Orthophosphate (R12934, EC 6.3.3.3). Catalysed by dethiobiotin synthetase: bioD.
Biotin => Biotinyl-5'-AMP. ATP + Biotin <=> Diphosphate + Biotinyl-5'-AMP (R01074, EC 6.3.4.15). Catalysed by BirA family transcriptional regulator, biotin operon repressor / biotin---[acetyl-CoA-carboxylase] ligase: U5C87_11350.
Biotinyl-5'-AMP => Holo-[carboxylase]. Biotinyl-5'-AMP + Apo-[carboxylase] <=> AMP + Holo-[carboxylase] (R05145, EC 6.3.4.15). Catalysed by BirA family transcriptional regulator, biotin operon repressor / biotin---[acetyl-CoA-carboxylase] ligase: U5C87_11350.

Modules complete in this genome
Biotin biosynthesis, pimeloyl-ACP/CoA => biotin (M00123)
